Organism: Hyphomonas beringensis. Proteins placed by automatic annotation (unreviewed entries).

Sub-pathway: (R)-lactate from methylglyoxal
Step 2 of 2: hydroxyacylglutathione hydrolase (EC 3.1.2.6). Genes: gloB (HY29_09400, A0A062UD72)
  an S-(2-hydroxyacyl)glutathione + H2O = a 2-hydroxy carboxylate + glutathione + H(+) [RHEA:21864]

Pathway: methylglyoxal degradation (secondary metabolite metabolism) in Hyphomonas beringensis.
